One subsystem of EMBL GEMs Mycobacterium shinjukuense CCUG 53584, a genome-scale metabolic model of Mycobacterium shinjukuense CCUG 53584: 15 reactions and 13 genes.
The model file names no subsystems; reactions are grouped by the subsystem or pathway that their identifiers have in BiGG, VMH, KEGG or MetaCyc, so a group may be only a fragment of its pathway.

reaction | equation | compartment | EC | gene rule | PMID
Homoserine O trans acetylase | Acetyl-CoA + L-Homoserine <=> Coenzyme A + O Acetyl L homoserine | cytosol | 2.3.1.31 | WP_083050006.1 | -
O acetylhomoserine  thiol  lyase | Hydrogen sulfide + O Acetyl L homoserine => Acetate + H+ + L-Homocysteine | cytosol | 2.5.1.49 | - | -
Adenosylhomocysteinase | S-Adenosyl-L-homocysteine + H2O <=> Adenosine + L-Homocysteine | cytosol | 3.3.1.1 | WP_083047378.1 | -
Cystathionine beta synthase | L-Homocysteine + L-Serine => L-Cystathionine + H2O | cytosol | 4.2.1.22 | WP_083051686.1 | -
Cystathionine b-lyase | L-Cystathionine + H2O => L-Homocysteine + Ammonium + Pyruvate | cytosol | 4.4.1.8 | WP_083046509.1 or WP_083050004.1 | -
Homocysteine S-methyltransferase | S-Adenosyl-L-methionine + L-Homocysteine => S-Adenosyl-L-homocysteine + H+ + L-Methionine | cytosol | 2.1.1.10 | WP_083046266.1 or WP_083046660.1 | -
Methionine adenosyltransferase | ATP + H2O + L-Methionine => S-Adenosyl-L-methionine + Phosphate + Diphosphate | cytosol | 2.5.1.6 | WP_083048501.1 | -
Methionine oxidation (spontaneous) | Hydrogen peroxide + L-Methionine => H2O + L-Methionine Sulfoxide | cytosol | - | none (spontaneous) | -
L-methionine-S-oxide reductase | L-Methionine Sulfoxide + Reduced thioredoxin => H2O + L-Methionine + Oxidized thioredoxin | cytosol | 1.8.4.14 | WP_083046751.1 | -
Methionine oxidation 2 (spontaneous) | Hydrogen peroxide + L-Methionine => H2O + L-methionine-R-sulfoxide | cytosol | - | none (spontaneous) | -
L-methionine-R-sulfoxide reductase | L-methionine-R-sulfoxide + Reduced thioredoxin => H2O + L-Methionine + Oxidized thioredoxin | cytosol | 1.8.4.14 | WP_083046989.1 | -
Methionine synthase | 5-Methyltetrahydrofolate + L-Homocysteine => H+ + L-Methionine + 5,6,7,8-Tetrahydrofolate | cytosol | 2.1.1.13 | WP_083046909.1 | -
Homoserine O-succinyltransferase | L-Homoserine + Succinyl-CoA => Coenzyme A + O-Succinyl-L-homoserine | cytosol | 2.3.1.46 | - | -
O-succinylhomoserine lyase (L-cysteine) | L-Cysteine + O-Succinyl-L-homoserine => L-Cystathionine + H+ + Succinate | cytosol | 2.5.1.48 | WP_083050949.1 and WP_083052387.1 | -
O succinylhomoserine lyase  elimination   reversible | H2O + O-Succinyl-L-homoserine => 2-Oxobutanoate + H+ + Ammonium + Succinate | cytosol | 4.2.99.9 | WP_083050949.1 and WP_083052387.1 | -

Genes: WP_083047378.1, WP_083046509.1, WP_083050004.1, WP_083051686.1, WP_083046266.1, WP_083046660.1, WP_083050006.1, WP_083048501.1, WP_083046909.1, WP_083046751.1, WP_083046989.1, WP_083050949.1, WP_083052387.1

Subsystem: Methionine Metabolism